Pathway: Tyrosine metabolism - Thermomonas brevis
KEGG pathway tbv00350
Organism: Thermomonas brevis (Prokaryotes > Bacteria > other Gammaproteobacteria > Thermomonas)
Projected from a reference pathway through KEGG orthologs, so not all of it need apply to this organism.
Class: Metabolism > Amino acid metabolism

Tyrosine degradation, tyrosine => homogentisate (module M00044, partly present)
(1) L-Tyrosine <=> 3-(4-Hydroxyphenyl)pyruvate. L-Tyrosine + 2-Oxoglutarate <=> 3-(4-Hydroxyphenyl)pyruvate + L-Glutamate (R00734, EC 2.6.1.1, 2.6.1.9). Catalysed by aspartate aminotransferase: H9L17_12265; histidinol-phosphate aminotransferase: H9L17_14710, H9L17_00015.
(2) 3-(4-Hydroxyphenyl)pyruvate => Homogentisate. 3-(4-Hydroxyphenyl)pyruvate + Oxygen <=> Homogentisate + CO2 (R02521, EC 1.13.11.27). Catalysed by 4-hydroxyphenylpyruvate dioxygenase: hppD (H9L17_07170).
(3) Homogentisate => 4-Maleylacetoacetate. Homogentisate + Oxygen <=> 4-Maleylacetoacetate (R02519, EC 1.13.11.5). Catalysed by homogentisate 1,2-dioxygenase: H9L17_07165.
(4) 4-Maleylacetoacetate <=> 4-Fumarylacetoacetate (R03181, EC 5.2.1.2). Catalysed by maleylacetoacetate isomerase: maiA (H9L17_06990).
(5) 4-Fumarylacetoacetate => Acetoacetate + Fumarate. Acetoacetate + Fumarate <=> 4-Fumarylacetoacetate + H2O (R01364, EC 3.7.1.2). Catalysed by fumarylacetoacetate (FAA) hydrolase: H9L17_06995.

Further reactions
- 3-Fumarylpyruvate => Pyruvate + Fumarate. 3-Fumarylpyruvate + H2O <=> Fumarate + Pyruvate (R01085, EC 3.7.1.20). Catalysed by fumarylpyruvate hydrolase: H9L17_11365.
- Succinate semialdehyde => Succinate. Succinate semialdehyde + NAD+ + H2O <=> Succinate + NADH + H+ (R00713, EC 1.2.1.16). Catalysed by succinate-semialdehyde dehydrogenase / glutarate-semialdehyde dehydrogenase: H9L17_08110.
- Succinate semialdehyde => Succinate. Succinate semialdehyde + NADP+ + H2O <=> Succinate + NADPH + H+ (R00714, EC 1.2.1.16, 1.2.1.79). Catalysed by succinate-semialdehyde dehydrogenase / glutarate-semialdehyde dehydrogenase: H9L17_08110.
- 3,4-Dihydroxyphenylethyleneglycol <=> 3,4-Dihydroxymandelaldehyde. 3,4-Dihydroxyphenylethyleneglycol + NAD+ <=> 3,4-Dihydroxymandelaldehyde + NADH + H+ (R04880, EC 1.1.1.1). Catalysed by S-(hydroxymethyl)glutathione dehydrogenase / alcohol dehydrogenase: H9L17_11240.
